Organism: Lutimonas YSD2104, genome GCF_030503675.1 (Bacteroidota); 3 of 3 orthologous groups of one pathway present.

- ThrB, Homoserine kinase (COG0083; EC 2.7.1.39): QZH61_RS07085 (WP_302045601.1, 311 aa)
- SrkA, Homoserine kinase (COG2334; EC 2.7.1.39): QZH61_RS00500 (WP_302044368.1, 355 aa), QZH61_RS13535 (WP_302043854.1, 1011 aa)
- ThrC, Threonine synthase (COG0498; EC 4.2.3.1): QZH61_RS07080 (WP_302045600.1, 432 aa)

Pathway or system: Threonine biosynthesis.
